# Carbon fixation pathways in prokaryotes - Deefgea tanakiae
KEGG pathway dtk00720
Organism: Deefgea tanakiae (Prokaryotes > Bacteria > Betaproteobacteria > Deefgea)
Genes are placed on KEGG's reference pathway by orthology. The organism may not use every step.
Class: Metabolism > Energy metabolism

Carbon fixation is an important pathway for autotrophs living in various environments. Plants and cyanobacteria fix CO2 as organic compounds using solar energy mainly by the reductive pentose phosphate cycle (also called Calvin cycle, Calvin-Benson cycle, or Calvin-Benson-Bassham cycle). There are, at least, five additional carbon fixation pathways known to exist in autotrophic bacteria and archaea, which differ in reducing compounds, energy source, and oxygen sensitivity of enzymes. (i) The reductive citric acid cycle (Arnon-Buchanan cycle) is found in microaerophiles and anaerobes, such as green sulfur bacteria. In one complete turn of this cycle, four molecules of CO2 are fixed by the enzymes that are sensitive to oxygen, resulting in the production of one molecule of oxaloacetate, which is itself an intermediate of the cycle. (ii) The reductive acetyl-CoA pathway (Wood-Ljungdahl pathway) is found in strictly anaerobic bacteria and archaea (Proteobacteria, Planctomycetes, Spirochaetes, and Euryarchaeota), some of which are methane-forming. A bifunctional enzyme, carbon monoxide dehydrogenase/acetyl-CoA synthase, catalyzes the reactions from CO2 to CO and from CO2 to a methyl group, and then to generate acetyl-CoA. (iii) The 3-hydroxypropionate bicycle is found in some green non-sulphur bacteria of the family Chloroflexaceae. In one complete turn of this bicycle, three molecules of bicarbonate are converted into one molecule of pyruvate. In addition, this bicycle provides the secondary benefit of useful intermediates for biosynthesis: acetyl-CoA, glyoxylate, and succinyl-CoA. (iv) The hydroxypropionate-hydroxybutyrate cycle is found in aerobic Crenarchaeota, Acidianus, Metallosphaera, and Sulfolobales. Some of the intermediates and the carboxylation reactions are the same as in the 3-hydroxypropionate bicycle. One complete turn of this cycle generates two molecules of acetyl-CoA, one of which is reutilized in the the cycle and the other is removed for cell material biosynthesis. (v) The dicarboxylate-hydroxybutyrate cycle was named after its intermediates: succinate (a kind of dicarboxylate) and hydroxybutyrate. This cycle has been found only in Ignicoccus hospitals, a strictly anaerobic hyperthermophilic archaea. Recent genome study suggests that this cycle may exist in Desulfurococcales (to which Ignicoccus belongs) and Thermoproteales (a taxon close to the origin of archaea). The first half of the cycle, from acetyl-CoA to succinate-CoA, corresponds to the reductive citric acid cycle and the latter half of the cycle, from succinate-CoA to two molecules of acetyl-CoA, corresponds to the hydroxypropionate-hydroxybutyrate cycle.

Phosphate acetyltransferase-acetate kinase pathway, acetyl-CoA => acetate (module M00579, complete in this genome)
(1) Acetyl-CoA <=> Acetyl phosphate. Acetyl-CoA + Orthophosphate <=> CoA + Acetyl phosphate (R00230, EC 2.3.1.8). Catalysed by phosphate acetyltransferase: K4H28_14365; phosphate acetyltransferase: pta (K4H28_15310).
(2) Acetyl phosphate <=> Acetate. ATP + Acetate <=> ADP + Acetyl phosphate (R00315, EC 2.7.2.1). Catalysed by acetate kinase: K4H28_14370.

Reductive citrate cycle (Arnon-Buchanan cycle) (module M00173, partly present)
(1) Acetyl-CoA => Pyruvate. Reaction R01196 or R10866. No gene is listed for this step.
(2) Pyruvate => Phosphoenolpyruvate. ATP + Pyruvate + H2O <=> AMP + Phosphoenolpyruvate + Orthophosphate (R00199, EC 2.7.9.2). Catalysed by pyruvate, water dikinase: ppsA (K4H28_08030).
(3) Phosphoenolpyruvate => Oxaloacetate. Orthophosphate + Oxaloacetate <=> H2O + Phosphoenolpyruvate + CO2 (R00345, EC 4.1.1.31). Catalysed by phosphoenolpyruvate carboxylase: ppc (K4H28_09750).
- Alternative to steps 2-3: Pyruvate => Oxaloacetate. ATP + Pyruvate + HCO3- <=> ADP + Orthophosphate + Oxaloacetate (R00344, EC 6.4.1.1). Catalysed by pyruvate carboxylase: K4H28_01840.
(4) Oxaloacetate => (S)-Malate. (S)-Malate + NAD+ <=> Oxaloacetate + NADH + H+ (R00342, EC 1.1.1.37). Catalysed by malate dehydrogenase: K4H28_05620.
(5) (S)-Malate <=> Fumarate. (S)-Malate <=> Fumarate + H2O (R01082, EC 4.2.1.2). Catalysed by fumarate hydratase, class I: K4H28_06225.
(6) Fumarate <=> Succinate. Quinone + Succinate <=> Hydroquinone + Fumarate (R02164, EC 1.3.5.1). Catalysed by succinate dehydrogenase flavoprotein subunit: sdhA (K4H28_05640); succinate dehydrogenase iron-sulfur subunit: K4H28_05645; succinate dehydrogenase cytochrome b subunit: sdhC (K4H28_05630); succinate dehydrogenase membrane anchor subunit: sdhD (K4H28_05635).
(7) Succinate => Succinyl-CoA. ATP + Succinate + CoA <=> ADP + Orthophosphate + Succinyl-CoA (R00405, EC 6.2.1.5). Catalysed by succinyl-CoA synthetase alpha subunit: sucD (K4H28_05680); succinyl-CoA synthetase beta subunit: sucC (K4H28_05675).
(8) Succinyl-CoA => 2-Oxoglutarate. Reaction R01197. No gene is listed for this step.
(9) 2-Oxoglutarate => Isocitrate. Isocitrate + NADP+ <=> 2-Oxoglutarate + CO2 + NADPH + H+ (R00267, EC 1.1.1.42). Catalysed by isocitrate dehydrogenase: icd (K4H28_11485).
(10) Isocitrate => cis-Aconitate. Isocitrate <=> cis-Aconitate + H2O (R01900, EC 4.2.1.3). Catalysed by aconitate hydratase 2 / 2-methylisocitrate dehydratase: acnB (K4H28_06580).
(11) cis-Aconitate => Citrate. Citrate <=> cis-Aconitate + H2O (R01325, EC 4.2.1.3). Catalysed by aconitate hydratase 2 / 2-methylisocitrate dehydratase: acnB.
(12) Citrate => (3S)-Citryl-CoA. Reaction R01322. No gene is listed for this step.
(13) (3S)-Citryl-CoA => Oxaloacetate + Acetyl-CoA. Reaction R00354. No gene is listed for this step.

Further reactions
- Acetyl-CoA => Malonyl-CoA. ATP + Acetyl-CoA + HCO3- <=> ADP + Orthophosphate + Malonyl-CoA (R00742, EC 6.4.1.2). Catalysed by acetyl-CoA carboxylase, biotin carboxylase subunit: accC (K4H28_10075); acetyl-CoA carboxylase carboxyl transferase subunit alpha: K4H28_07790; acetyl-CoA carboxylase biotin carboxyl carrier protein: accB (K4H28_10070).
- Acetoacetyl-CoA => Acetyl-CoA. 2 Acetyl-CoA <=> CoA + Acetoacetyl-CoA (R00238, EC 2.3.1.9). Catalysed by acetyl-CoA C-acetyltransferase: K4H28_07465.
- 10-Formyltetrahydrofolate => 5,10-Methenyltetrahydrofolate. 5,10-Methenyltetrahydrofolate + H2O <=> 10-Formyltetrahydrofolate + H+ (R01655, EC 3.5.4.9). Catalysed by methylenetetrahydrofolate dehydrogenase (NADP+) / methenyltetrahydrofolate cyclohydrolase: folD (K4H28_12115).
- 5,10-Methenyltetrahydrofolate => 5,10-Methylenetetrahydrofolate. 5,10-Methylenetetrahydrofolate + NADP+ <=> 5,10-Methenyltetrahydrofolate + NADPH (R01220, EC 1.5.1.5). Catalysed by methylenetetrahydrofolate dehydrogenase (NADP+) / methenyltetrahydrofolate cyclohydrolase: folD.
- 5,10-Methylenetetrahydrofolate => 5-Methyltetrahydrofolate. 5-Methyltetrahydrofolate + NAD+ <=> 5,10-Methylenetetrahydrofolate + NADH + H+ (R07168, EC 1.5.1.54). Catalysed by methylenetetrahydrofolate reductase (NADH): metF (K4H28_10880).
- Acetate => Acetyl-CoA. ATP + Acetate + CoA <=> AMP + Diphosphate + Acetyl-CoA (R00235, EC 6.2.1.1). Catalysed by acetyl-CoA synthetase: acs (K4H28_11390).

Modules complete in this genome
- Phosphate acetyltransferase-acetate kinase pathway, acetyl-CoA => acetate (M00579)
